Organism: Brassica oleracea
Source: PlantRegMap
Method: promoter motif matches that lie in conserved elements or pass the FunTFBS conservation filter

Targets with a functional binding site (FunTFBS) (20):
LOC106295706, LOC106298679, LOC106304666, LOC106307451, LOC106307557, LOC106307558, LOC106310268, LOC106313580, LOC106317588, LOC106317987, LOC106319710, LOC106324433, LOC106325372, LOC106326552, LOC106332593, LOC106336761, LOC106339257, LOC106341051, LOC106344870, TRNAL-AAG

Targets with a motif in a conserved element (106):
LOC106293551, LOC106293571, LOC106294021, LOC106295492, LOC106296497, LOC106296759, LOC106297482, LOC106298447, LOC106298682, LOC106299119, LOC106299154, LOC106299377, LOC106300206, LOC106300249, LOC106300953, LOC106302062, LOC106304243, LOC106304412, LOC106305115, LOC106305179, LOC106305316, LOC106305465, LOC106305634, LOC106305782, LOC106306501,
LOC106306911, LOC106307907, LOC106308601, LOC106309448, LOC106310000, LOC106311368, LOC106311539, LOC106311604, LOC106313451, LOC106314085, LOC106314677, LOC106314885, LOC106316190, LOC106316434, LOC106316901, LOC106316931, LOC106317098, LOC106317125, LOC106317662, LOC106317839, LOC106318328, LOC106318354, LOC106318830, LOC106319141, LOC106319583,
LOC106320934, LOC106322686, LOC106322918, LOC106323372, LOC106323762, LOC106324530, LOC106324535, LOC106324904, LOC106325035, LOC106325768, LOC106325819, LOC106325921, LOC106325951, LOC106325956, LOC106326096, LOC106327714, LOC106327777, LOC106327853, LOC106327865, LOC106328190, LOC106328213, LOC106328919, LOC106329585, LOC106329780, LOC106329807,
LOC106329949, LOC106330473, LOC106331338, LOC106331731, LOC106331858, LOC106333208, LOC106333283, LOC106333457, LOC106334875, LOC106334962, LOC106335124, LOC106335444, LOC106335830, LOC106336344, LOC106337475, LOC106337695, LOC106338363, LOC106339789, LOC106340124, LOC106340443, LOC106341042, LOC106341167, LOC106341461, LOC106341487, LOC106342429,
LOC106342799, LOC106344698, LOC106344835, orf257, TRNAR-ACG, trnN

Regulon: LOC106304695 targets
Product: agamous-like MADS-box protein AGL3
